Pathway: Amino sugar and nucleotide sugar metabolism - Aggregatimonas sangjinii
KEGG pathway asag00520
Organism: Aggregatimonas sangjinii (Prokaryotes > Bacteria > Bacteroidota > Aggregatimonas)
Projected from a reference pathway through KEGG orthologs, so not all of it need apply to this organism.
Class: Metabolism > Glycan biosynthesis and metabolism

[GDP-Man biosynthesis, Fru-6P => GDP-Man (module M01000, complete in this genome)]
(1) D-Fructose 6-phosphate <=> D-Mannose 6-phosphate. D-Mannose 6-phosphate <=> D-Fructose 6-phosphate (R00772, EC 5.3.1.8). Catalysed by mannose-6-phosphate isomerase: FGM00_03650.
(2) D-Mannose 6-phosphate <=> D-Mannose 1-phosphate (R01818, EC 5.4.2.8). Catalysed by phosphomannomutase: glmM (FGM00_07750).
(3) D-Mannose 1-phosphate <=> GDP-mannose. GTP + D-Mannose 1-phosphate <=> Diphosphate + GDP-mannose (R00885, EC 2.7.7.13). Catalysed by mannose-1-phosphate guanylyltransferase: FGM00_01895.

[UDP-GlcA/GalA biosynthesis, UDP-Glc => UDP-GlcA => UDP-GalA (module M00999, complete in this genome)]
(1) UDP-glucose => UDP-glucuronate. UDP-glucose + H2O + 2 NAD+ <=> UDP-glucuronate + 2 NADH + 2 H+ (R00286, EC 1.1.1.22). Catalysed by UDPglucose 6-dehydrogenase: FGM00_05960.
(2) UDP-glucuronate <=> UDP-D-galacturonate (R01385, EC 5.1.3.6). Catalysed by UDP-glucuronate 4-epimerase: FGM00_05985.

[UDP-MurNAc biosynthesis, Fru-6P => UDP-MurNAc (module M00995, partly present)]
(1) D-Fructose 6-phosphate => D-Glucosamine 6-phosphate. L-Glutamine + D-Fructose 6-phosphate <=> L-Glutamate + D-Glucosamine 6-phosphate (R00768, EC 2.6.1.16). Catalysed by glutamine---fructose-6-phosphate transaminase (isomerizing): glmS (FGM00_19300).
(2) D-Glucosamine 6-phosphate <=> alpha-D-Glucosamine 1-phosphate. Reaction R02060. No gene is listed for this step.
(3) alpha-D-Glucosamine 1-phosphate => N-Acetyl-alpha-D-glucosamine 1-phosphate. Reaction R05332. No gene is listed for this step.
(4) N-Acetyl-alpha-D-glucosamine 1-phosphate => UDP-N-acetyl-alpha-D-glucosamine. Reaction R00416. No gene is listed for this step.
(5) UDP-N-acetyl-alpha-D-glucosamine => UDP-N-acetyl-3-(1-carboxyvinyl)-D-glucosamine. Phosphoenolpyruvate + UDP-N-acetyl-alpha-D-glucosamine <=> UDP-N-acetyl-3-(1-carboxyvinyl)-D-glucosamine + Orthophosphate (R00660, EC 2.5.1.7). Catalysed by UDP-N-acetylglucosamine 1-carboxyvinyltransferase: murA (FGM00_06230).
(6) UDP-N-acetyl-3-(1-carboxyvinyl)-D-glucosamine => UDP-N-acetylmuramate. UDP-N-acetylmuramate + NAD+ <=> UDP-N-acetyl-3-(1-carboxyvinyl)-D-glucosamine + NADH + H+ (R03191, EC 1.3.1.98). Catalysed by UDP-N-acetylmuramate dehydrogenase: murB (FGM00_03160). Alternatively: UDP-N-acetylmuramate + NADP+ <=> UDP-N-acetyl-3-(1-carboxyvinyl)-D-glucosamine + NADPH + H+ (R03192, EC 1.3.1.98). Catalysed by UDP-N-acetylmuramate dehydrogenase: murB.

[UDP-Glc biosynthesis, Glc => UDP-Glc (module M00549, partly present)]
(1) alpha-D-Glucose => alpha-D-Glucose 6-phosphate. Polyphosphate + alpha-D-Glucose <=> Polyphosphate + alpha-D-Glucose 6-phosphate (R02189, EC 2.7.1.63). Catalysed by polyphosphate glucokinase: FGM00_12735.
(2) alpha-D-Glucose 6-phosphate <=> D-Glucose 1-phosphate. D-Glucose 1-phosphate <=> alpha-D-Glucose 6-phosphate (R00959, EC 5.4.2.2). Catalysed by phosphoglucomutase: FGM00_09665.
(3) D-Glucose 1-phosphate <=> UDP-glucose. Reaction R00289. No gene is listed for this step.

[Further reactions]
  1,6-Anhydro-N-acetyl-beta-muramate => N-Acetylmuramic acid 6-phosphate. ATP + 1,6-Anhydro-N-acetyl-beta-muramate + H2O <=> ADP + N-Acetylmuramic acid 6-phosphate (R12755, EC 2.7.1.170). Catalysed by anhydro-N-acetylmuramic acid kinase: FGM00_05710.
  alpha-D-Galactose => alpha-D-Galactose 1-phosphate. ATP + alpha-D-Galactose <=> ADP + alpha-D-Galactose 1-phosphate (R01092, EC 2.7.1.6). Catalysed by galactokinase: galK (FGM00_05550).
  UDP-glucose <=> UDP-alpha-D-galactose (R00291, EC 5.1.3.2). Catalysed by UDP-glucose 4-epimerase: galE (FGM00_14595).
  D-Glucosamine 6-phosphate => D-Fructose 6-phosphate. D-Glucosamine 6-phosphate + H2O <=> D-Fructose 6-phosphate + Ammonia (R00765, EC 3.5.99.6). Catalysed by glucosamine-6-phosphate deaminase: nagB (FGM00_05725).
  UDP-N-acetyl-alpha-D-glucosamine <=> UDP-N-acetyl-D-galactosamine (R00418, EC 5.1.3.7). Catalysed by UDP-N-acetylglucosamine/UDP-N-acetyl-alpha-D-glucosaminouronate 4-epimerase: FGM00_05970.
  UDP-N-acetyl-alpha-D-glucosamine <=> UDP-N-acetyl-D-mannosamine (R00420, EC 5.1.3.14). Catalysed by UDP-N-acetylglucosamine 2-epimerase (non-hydrolysing): FGM00_01120, FGM00_17715.
  Chitobiose => N-Acetyl-D-glucosamine. Chitobiose + H2O <=> 2 N-Acetyl-D-glucosamine (R00022, EC 3.2.1.52). Catalysed by hexosaminidase: FGM00_04245.
  N-Acetylmuramic acid 6-phosphate <=> N-Acetyl-D-glucosamine 6-phosphate. (R)-Lactate + N-Acetyl-D-glucosamine 6-phosphate <=> N-Acetylmuramic acid 6-phosphate + H2O (R08555, EC 4.2.1.126). Catalysed by N-acetylmuramic acid 6-phosphate etherase: murQ (FGM00_05735).
  alpha-D-Glucose 6-phosphate <=> beta-D-Fructose 6-phosphate (R02740, EC 5.3.1.9). Catalysed by glucose-6-phosphate isomerase: FGM00_19150.
  alpha-D-Glucose 6-phosphate <=> D-Fructose 6-phosphate (R13199, EC 5.3.1.9). Catalysed by glucose-6-phosphate isomerase: FGM00_19150.
  D-Glucose 1-phosphate => dTDP-glucose. dTTP + D-Glucose 1-phosphate <=> Diphosphate + dTDP-glucose (R02328, EC 2.7.7.24). Catalysed by glucose-1-phosphate thymidylyltransferase: rfbA (FGM00_17735).
  D-Fructose => D-Fructose 6-phosphate. ATP + D-Fructose <=> ADP + D-Fructose 6-phosphate (R00760, EC 2.7.1.4). Catalysed by fructokinase: FGM00_18870.

[Modules complete in this genome]
  UDP-GlcA/GalA biosynthesis, UDP-Glc => UDP-GlcA => UDP-GalA (M00999)
  GDP-Man biosynthesis, Fru-6P => GDP-Man (M01000)
